EMBL GEMs Methylocaldum szegediense O 12: Alanine and Aspartate Metabolism
Organism: Methylocaldum szegediense O 12
7 reactions and 11 genes.
The model file names no subsystems; reactions are grouped by the subsystem or pathway that their identifiers have in BiGG, VMH, KEGG or MetaCyc, so a group may be only a fragment of its pathway.

1. Alanine racemase, EC 5.1.1.1
   L-Alanine <-> D-Alanine  (cytosol)
   Genes: WP_026610608.1

2. L-alanine transaminase, EC 2.6.1.2
   2-Oxoglutarate + L-Alanine <-> L-Glutamate + Pyruvate  (cytosol)
   Genes: WP_026609741.1 or WP_026610038.1 or WP_026610977.1

3. Aspartate transaminase, EC 2.6.1.1
   2-Oxoglutarate + L-Aspartate <-> L-Glutamate + Oxaloacetate  (cytosol)
   Genes: WP_026608750.1 or WP_026609116.1 or WP_026610977.1

4. E L-alanine-alpha-keto acid aminotransferase, EC 2.6.1.12
   L-Alanine + Oxaloacetate <-> L-Aspartate + Pyruvate  (cytosol)
   Genes: WP_026610204.1

5. Asparagine synthase (glutamine-hydrolysing), EC 6.3.5.4
   L-Aspartate + ATP + L-Glutamine + H2O -> AMP + L-Asparagine + L-Glutamate + H+ + Diphosphate  (cytosol)
   Genes: WP_026610049.1 or WP_084162021.1

6. L-asparaginase, EC 3.5.1.38
   L-Asparagine + H2O -> L-Aspartate + Ammonium  (cytosol)
   Genes: WP_084161584.1

7. L-aspartate oxidase, EC 1.4.3.2
   L-Aspartate + H2O + O2 -> Hydrogen peroxide + Ammonium + Oxaloacetate  (cytosol)
   Genes: WP_026612115.1

Genes: WP_026610608.1, WP_026609741.1, WP_026610038.1, WP_026610977.1, WP_084161584.1, WP_026610049.1, WP_084162021.1, WP_026612115.1, WP_026608750.1, WP_026609116.1, WP_026610204.1